Isopentenyl diphosphate biosynthesis via DXP pathway in Rhodoferax sediminis

Class: Isoprenoid biosynthesis. Proteins placed by automatic annotation (unreviewed entries).

Sub-pathway: isopentenyl diphosphate from 1-deoxy-D-xylulose 5-phosphate
Step 1 of 6: 1-deoxy-D-xylulose-5-phosphate reductoisomerase (EC 1.1.1.267). Genes: dxr (EUB48_09265, A0A515DAK6)
  2-C-methyl-D-erythritol 4-phosphate + NADP(+) = 1-deoxy-D-xylulose 5-phosphate + NADPH + H(+) [RHEA:13717]
Step 2 of 6: 2-C-methyl-D-erythritol 4-phosphate cytidylyltransferase (EC 2.7.7.60). Genes: ispD (EUB48_09145, A0A515DAH7)
  2-C-methyl-D-erythritol 4-phosphate + CTP + H(+) = 4-CDP-2-C-methyl-D-erythritol + diphosphate [RHEA:13429]
Step 3 of 6: 4-(cytidine 5'-diphospho)-2-C-methyl-D-erythritol kinase (EC 2.7.1.148). Genes: ispE (EUB48_06055, A0A515D907)
  4-CDP-2-C-methyl-D-erythritol + ATP = 4-CDP-2-C-methyl-D-erythritol 2-phosphate + ADP + H(+) [RHEA:18437]
Step 4 of 6: 2-C-methyl-D-erythritol 2,4-cyclodiphosphate synthase (EC 4.6.1.12). Genes: ispF (EUB48_09150, A0A515DAI9)
  4-CDP-2-C-methyl-D-erythritol 2-phosphate = 2-C-methyl-D-erythritol 2,4-cyclic diphosphate + CMP [RHEA:23864]
Step 5 of 6: (E)-4-hydroxy-3-methylbut-2-enyl-diphosphate synthase (flavodoxin) (EC 1.17.7.3). Genes: ispG (EUB48_11405, A0A515DBM2)
  (2E)-4-hydroxy-3-methylbut-2-enyl diphosphate + oxidized [flavodoxin] + H2O + 2 H(+) = 2-C-methyl-D-erythritol 2,4-cyclic diphosphate + reduced [flavodoxin] [RHEA:43604]
Step 6 of 6: 4-hydroxy-3-methylbut-2-enyl diphosphate reductase (EC 1.17.7.4). Genes: ispH (EUB48_05050, A0A515D8K7)
  dimethylallyl diphosphate + 2 oxidized [2Fe-2S]-[ferredoxin] + H2O = (2E)-4-hydroxy-3-methylbut-2-enyl diphosphate + 2 reduced [2Fe-2S]-[ferredoxin] + 2 H(+) [RHEA:24825]
  isopentenyl diphosphate + 2 oxidized [2Fe-2S]-[ferredoxin] + H2O = (2E)-4-hydroxy-3-methylbut-2-enyl diphosphate + 2 reduced [2Fe-2S]-[ferredoxin] + 2 H(+) [RHEA:24488]
